1-deoxy-D-xylulose 5-phosphate biosynthesis in Clostridium butyricum E4 str. BoNT E BL5262

Class: Metabolic intermediate biosynthesis. Proteins placed by automatic annotation (unreviewed entries).

Sub-pathway: 1-deoxy-D-xylulose 5-phosphate from D-glyceraldehyde 3-phosphate and pyruvate
Step 1 of 1: 1-deoxy-D-xylulose-5-phosphate synthase (EC 2.2.1.7). Genes: dxs (CLP_1516, C4IL83)
  D-glyceraldehyde 3-phosphate + pyruvate + H(+) = 1-deoxy-D-xylulose 5-phosphate + CO2 [RHEA:12605]

Not placed at a step:
Other members. Genes: CLP_0048 (C4ILM0)
